Organism: Oryza sativa ssp. indica
Source: MapMan bin assignment (PLAZA 5.0)

Genes assigned to this bin (1):
- OsR498G0307258000.01

MapMan bin: Protein biosynthesis > organelle machinery > mitochondrial ribosome > large ribosomal subunit proteome > component mtRPL36
Identifier: 17.7.1.1.29
Parent bin: Protein biosynthesis > organelle machinery > mitochondrial ribosome > large ribosomal subunit proteome
